Molybdopterin biosynthesis in Acinetobacter tjernbergiae DSM 14971 = CIP 107465

Class: Cofactor biosynthesis. Proteins placed by automatic annotation (unreviewed entries).

Member: molybdopterin synthase (EC 2.8.1.12). Genes: F990_02648 (V2W3E7)
  2 [molybdopterin-synthase sulfur-carrier protein]-C-terminal-Gly-aminoethanethioate + cyclic pyranopterin phosphate + H2O = molybdopterin + 2 [molybdopterin-synthase sulfur-carrier protein]-C-terminal Gly-Gly + 2 H(+) [RHEA:26333]
Member: molybdopterin molybdotransferase (EC 2.10.1.1). Genes: F990_02650 (V2V0W8)
  adenylyl-molybdopterin + molybdate = Mo-molybdopterin + AMP + H(+) [RHEA:35047]
Member: GTP 3',8-cyclase (EC 4.1.99.22). Genes: moaA (F990_02646, V2UWY8)
  GTP + AH2 + S-adenosyl-L-methionine = (8S)-3',8-cyclo-7,8-dihydroguanosine 5'-triphosphate + 5'-deoxyadenosine + L-methionine + A + H(+) [RHEA:49576]
Other members. Genes: F990_02649 (V2V0T6)
